Organism: Marixanthomonas spongiae. Proteins placed by automatic annotation (unreviewed entries).

Sub-pathway: glycine from L-threonine
Step 2 of 2: glycine C-acetyltransferase (EC 2.3.1.29). Genes: kbl (DDV96_07455, A0A2U0I2A6)
  glycine + acetyl-CoA = (2S)-2-amino-3-oxobutanoate + CoA [RHEA:20736]

Pathway: L-threonine degradation via oxydo-reductase pathway (amino-acid degradation) in Marixanthomonas spongiae.
